Aromatic Compound degradation in Roseovarius lutimaris DSM 28463
Subsystem of EMBL GEMs Roseovarius lutimaris DSM 28463, a genome-scale metabolic model of Roseovarius lutimaris DSM 28463. It holds 6 reactions and 4 genes.
The model file names no subsystems; reactions are grouped by the subsystem or pathway that their identifiers have in BiGG, VMH, KEGG or MetaCyc, so a group may be only a fragment of its pathway.

reaction | equation | compartment | EC | gene rule | PMID
BSCT: Benzoylsuccinyl-CoA thiolase | CoA + 4 H+ + O-Succinylbenzoyl-CoA <=> Succinyl-CoA + Benzoyl-CoA | cytosol | - | - | -
SUCBZT1: Succinyl:benzoate CoA transferase | 4 H+ + Succinyl-CoA + Benzoate <=> Succinate + Benzoyl-CoA | cytosol | - | - | -
SUCBZT2: Succinyl:4-hydroxybenzoate CoA transferase | 4-Hydroxybenzoate + Succinyl-CoA <=> Succinate + 4 hydroxybenoyl CoA | cytosol | - | - | -
4HBZR: 4-hydroxybenzoylCoA reducatse | 6 H+ + 4 hydroxybenoyl CoA + Ferredoxin (reduced form 4:2) => H2O + Benzoyl-CoA + Ferredoxin (oxidized form 4:2) | cytosol | - | WP_092833296.1 and WP_092833298.1 and WP_092833300.1 | -
BZDH: Benzaldehyde dehydrogenase | H2O + NAD+ + Benzaldehyde => 2 H+ + NADH + Benzoate | cytosol | 1.2.1.29 | WP_092833404.1 | -
VNDH_2: VNDH 2 | H2O + NAD+ + 4-Hydroxybenzaldehyde => 4-Hydroxybenzoate + 2 H+ + NADH | cytosol | 1.2.1.64 | WP_092833404.1 | -

Genes: WP_092833296.1, WP_092833298.1, WP_092833300.1, WP_092833404.1